EMBL GEMs Phocea massiliensis Marseille P2769: Methionine Metabolism
Organism: Phocea massiliensis Marseille P2769
7 reactions and 8 genes.
The model file names no subsystems; reactions are grouped by the subsystem or pathway that their identifiers have in BiGG, VMH, KEGG or MetaCyc, so a group may be only a fragment of its pathway.

- L-Cystathionine + H2O => L-Homocysteine + Ammonium + Pyruvate in the cytosol. Cystathionine b-lyase (EC 4.4.1.8), encoded by WP_054330754.1 or WP_071427969.1.
- 5-Methyltetrahydrofolate + L-Homocysteine => H+ + L-Methionine + 5,6,7,8-Tetrahydrofolate in the cytosol. Methionine synthase (EC 2.1.1.13), encoded by WP_054331109.1 or WP_071427417.1 or WP_074026291.1.
- ATP + H2O + L-Methionine => S-Adenosyl-L-methionine + Phosphate + Diphosphate in the cytosol. Methionine adenosyltransferase (EC 2.5.1.6), encoded by WP_071428154.1.
- S-Adenosyl-L-methionine + Cytosine <=> S-Adenosyl-L-homocysteine + H+ + 5-Methylcytosine in the cytosol. Cytosine 5 methyltransferase (EC 2.1.1.37), no gene assigned.
- S-Adenosyl-L-homocysteine + H2O => Adenine + S-Ribosyl-L-homocysteine in the cytosol. S-adenosylhomocysteine nucleosidase (EC 3.2.2.9), encoded by WP_054330809.1.
- H2O + L-Methionine => 2-Oxobutanoate + Ammonium + Methanethiol in the cytosol. Methionine g lyase (EC 4.4.1.11), encoded by WP_054331750.1.
- L-Homoserine + Succinyl-CoA => CoA + O-Succinyl-L-homoserine in the cytosol. Homoserine O-succinyltransferase (EC 2.3.1.46), no gene assigned.

Genes: WP_054330809.1, WP_054330754.1, WP_071427969.1, WP_071428154.1, WP_054331750.1, WP_054331109.1, WP_071427417.1, WP_074026291.1